Organism: Microvirga flocculans. Proteins placed by automatic annotation (unreviewed entries).

Sub-pathway: D-fructose 6-phosphate from N-acetylneuraminate
Step 3 of 5: N-acylglucosamine-6-phosphate 2-epimerase (EC 5.1.3.9). Genes: GGR34_000890 (A0A7W6N7A0)
  an N-acyl-D-glucosamine 6-phosphate = an N-acyl-D-mannosamine 6-phosphate [RHEA:23932]

Pathway: N-acetylneuraminate degradation (amino-sugar metabolism) in Microvirga flocculans.
